EMBL GEMs Pseudoalteromonas tunicata D2: Fatty acid activation
Organism: Pseudoalteromonas tunicata D2
5 reactions and 1 gene.
The model file names no subsystems; reactions are grouped by the subsystem or pathway that their identifiers have in BiGG, VMH, KEGG or MetaCyc, so a group may be only a fragment of its pathway.

- ATP + CoA + Hexadecanoate (n-C16:0) => AMP + Palmitoyl-CoA (n-C16:0CoA) + Diphosphate in the cytosol. Fatty acid  CoA ligase  hexadecanoate (EC 6.2.1.3), encoded by WP_009837243.1.
- ATP + CoA + Hexadecenoate (n-C16:1) => AMP + Hexadecenoyl-CoA (n-C16:1CoA) + Diphosphate in the cytosol. Fatty acid  CoA ligase  hexadecenoate, encoded by WP_009837243.1.
- ATP + CoA + Octadecanoate (n-C18:0) => AMP + Diphosphate + Stearoyl-CoA (n-C18:0CoA) in the cytosol. Fatty acid  CoA ligase  octadecanoate (EC 6.2.1.3), encoded by WP_009837243.1.
- ATP + CoA + Octadecenoate (n-C18:1) => AMP + Octadecenoyl-CoA (n-C18:1CoA) + Diphosphate in the cytosol. Fatty acid  CoA ligase  octadecenoate, encoded by WP_009837243.1.
- ATP + CoA + Octanoate (n-C8:0) => AMP + Octanoyl-CoA (n-C8:0CoA) + Diphosphate in the cytosol. Fatty-acid--CoA ligase (octanoate) (EC 6.2.1.3), encoded by WP_009837243.1.